One subsystem of EMBL GEMs Bacillus aurantiacus DSM 18675, a genome-scale metabolic model of Bacillus aurantiacus DSM 18675: 10 reactions and 14 genes.
The model file names no subsystems; reactions are grouped by the subsystem or pathway that their identifiers have in BiGG, VMH, KEGG or MetaCyc, so a group may be only a fragment of its pathway.

1. Oxoglutarate dehydrogenase (dihydrolipoamide S-succinyltransferase), EC 2.3.1.61
   CoA + S Succinyldihydrolipoamide => Succinyl-CoA + Dihydrolipoamide  (cytosol)

2. Succinyl-CoA synthetase (ADP-forming), EC 6.2.1.5
   ATP + CoA + Succinate <=> ADP + Phosphate + Succinyl-CoA  (cytosol)
   Genes: WP_026689914.1 and WP_026689915.1

3. Fumarase, EC 4.2.1.2
   Fumarate + H2O <=> L-Malate  (cytosol)
   Genes: WP_026689582.1

4. Malate dehydrogenase, EC 1.1.1.37
   L-Malate + NAD+ <=> H+ + NADH + Oxaloacetate  (cytosol)
   Genes: WP_026690638.1

5. Citrate synthase, EC 2.3.3.3
   Acetyl-CoA + H2O + Oxaloacetate => Citrate + CoA + H+  (cytosol)
   Genes: WP_026690640.1

6. Aconitase, EC 4.2.1.3
   Citrate <=> Isocitrate  (cytosol)
   Genes: WP_026689782.1

7. Isocitrate dehydrogenase (NADP), EC 1.1.1.42
   Isocitrate + NADP+ <=> 2-Oxoglutarate + CO2 + NADPH  (cytosol)
   Genes: WP_035186524.1

8. 2-Oxogluterate dehydrogenase, EC 2.3.1.61
   2-Oxoglutarate + CoA + NAD+ => CO2 + NADH + Succinyl-CoA  (cytosol)
   Genes: WP_026689597.1 and WP_026689598.1 and WP_026690090.1

9. Malate dehydrogenase (ubiquinone 8 as acceptor)
   L-Malate + Ubiquinone-8 => Oxaloacetate + Ubiquinol-8  (cytosol)
   Genes: WP_026688928.1

10. Succinate dehydrogenase, EC 1.3.5.1
   FADH2 + Fumarate => FAD + Succinate  (cytosol)
   Genes: WP_026690581.1 and WP_026690582.1 and WP_026690583.1

Genes: WP_026689782.1, WP_026689597.1, WP_026689598.1, WP_026690090.1, WP_026690640.1, WP_026689582.1, WP_035186524.1, WP_026690638.1, WP_026688928.1, WP_026690581.1, WP_026690582.1, WP_026690583.1, WP_026689914.1, WP_026689915.1

Subsystem: Citric Acid Cycle